Organism: Oropetium thomaeum
Source: MapMan bin assignment (PLAZA 5.0)

Genes assigned to this bin (1):
- Ot_Chr4_g00204

MapMan bin: Photosynthesis > calvin cycle > phosphopentose epimerase
Identifier: 1.2.10
Parent bin: Photosynthesis > calvin cycle
